Pathway: Cysteine and methionine metabolism - Thermosulfuriphilus ammonigenes
KEGG pathway tav00270
Organism: Thermosulfuriphilus ammonigenes (Prokaryotes > Bacteria > Thermodesulfobacteriota > Thermosulfuriphilus)
Projected from a reference pathway through KEGG orthologs, so not all of it need apply to this organism.
Class: Metabolism > Amino acid metabolism

Cysteine biosynthesis, serine => cysteine (module M00021, complete in this genome):
1) L-Serine <=> O-Acetyl-L-serine. L-Serine + Acetyl-CoA <=> O-Acetyl-L-serine + CoA (R00586, EC 2.3.1.30). Catalysed by serine O-acetyltransferase: G4V39_05835.
2) O-Acetyl-L-serine + Hydrogen sulfide => L-Cysteine. O-Acetyl-L-serine + Hydrogen sulfide <=> L-Cysteine + Acetate (R00897, EC 2.5.1.47). Catalysed by cysteine synthase: cysK (G4V39_05830).

Methionine biosynthesis, aspartate => homoserine => methionine (module M00017, partly present):
1) L-Aspartate => 4-Phospho-L-aspartate. ATP + L-Aspartate <=> ADP + 4-Phospho-L-aspartate (R00480, EC 2.7.2.4). Catalysed by aspartate kinase: G4V39_05985.
2) 4-Phospho-L-aspartate => L-Aspartate 4-semialdehyde. L-Aspartate 4-semialdehyde + Orthophosphate + NADP+ <=> 4-Phospho-L-aspartate + NADPH + H+ (R02291, EC 1.2.1.11). Catalysed by aspartate-semialdehyde dehydrogenase: G4V39_06135.
3) L-Aspartate 4-semialdehyde <=> L-Homoserine. L-Homoserine + NAD+ <=> L-Aspartate 4-semialdehyde + NADH + H+ (R01773, EC 1.1.1.3). Catalysed by homoserine dehydrogenase: G4V39_06830. Alternatively: L-Homoserine + NADP+ <=> L-Aspartate 4-semialdehyde + NADPH + H+ (R01775, EC 1.1.1.3). Catalysed by homoserine dehydrogenase: G4V39_06830.
4) L-Homoserine <=> O-Succinyl-L-homoserine. Succinyl-CoA + L-Homoserine <=> CoA + O-Succinyl-L-homoserine (R01777, EC 2.3.1.46). Catalysed by homoserine O-acetyltransferase/O-succinyltransferase: G4V39_05845.
5) O-Succinyl-L-homoserine => L-Cystathionine. Reaction R03260. No gene is listed for this step.
6) From the product of step 3: L-Homoserine => O-Phospho-L-homoserine. Reaction R01771. No gene is listed for this step.
7) O-Phospho-L-homoserine => L-Cystathionine. Reaction R13363. No gene is listed for this step.
8) L-Cystathionine => L-Homocysteine. Reaction R01286. No gene is listed for this step.
9) L-Homocysteine => L-Methionine. Reaction R00946 or R04405. No gene is listed for this step.

Methionine degradation (module M00035, partly present):
1) L-Methionine => S-Adenosyl-L-methionine. Orthophosphate + Diphosphate + S-Adenosyl-L-methionine <=> ATP + L-Methionine + H2O (R00177, EC 2.5.1.6). Catalysed by S-adenosylmethionine synthetase: G4V39_04350.
2) S-Adenosyl-L-methionine => S-Adenosyl-L-homocysteine. Reaction R04858. No gene is listed for this step.
3) S-Adenosyl-L-homocysteine => L-Homocysteine. S-Adenosyl-L-homocysteine + H2O <=> Adenosine + L-Homocysteine (R00192, EC 3.13.2.1). Catalysed by adenosylhomocysteinase: G4V39_04345.
4) L-Serine + L-Homocysteine => L-Cystathionine. Reaction R01290. No gene is listed for this step.

Further reactions:
  S-Adenosyl-L-methionine => S-Adenosylmethioninamine. S-Adenosyl-L-methionine + H+ <=> S-Adenosylmethioninamine + CO2 (R00178, EC 4.1.1.50). Catalysed by S-adenosylmethionine decarboxylase: speD (G4V39_01020), speD (G4V39_03915).
  S-Adenosylmethioninamine => 5'-Methylthioadenosine. S-Adenosylmethioninamine + Putrescine <=> 5'-Methylthioadenosine + Spermidine (R01920, EC 2.5.1.16). Catalysed by spermidine synthase: speE (G4V39_03910), G4V39_10475.
  5'-Methylthioadenosine => S-Methyl-5-thio-D-ribose 1-phosphate. 5'-Methylthioadenosine + Orthophosphate <=> Adenine + S-Methyl-5-thio-D-ribose 1-phosphate (R01402, EC 2.4.2.28). Catalysed by purine-nucleoside/S-methyl-5'-thioadenosine phosphorylase / adenosine deaminase: G4V39_10620.
  S-Methyl-5-thio-D-ribose 1-phosphate <=> S-Methyl-5-thio-D-ribulose 1-phosphate (R04420, EC 5.3.1.23). Catalysed by methylthioribose-1-phosphate isomerase: mtnA (G4V39_04210).
  Methanethiol => L-Methionine. O-Acetyl-L-homoserine + Methanethiol <=> L-Methionine + Acetate (R00651, EC 2.5.1.49). Catalysed by O-acetylhomoserine (thiol)-lyase: G4V39_05850.
  5'-Methylthioadenosine => 5'-S-Methyl-5'-thioinosine. 5'-Methylthioadenosine + H2O <=> 5'-S-Methyl-5'-thioinosine + Ammonia (R09660, EC 3.5.4.31). Catalysed by 5-methylthioadenosine/S-adenosylhomocysteine deaminase: G4V39_07445.
  L-Aspartate 4-semialdehyde => L-Homocysteine. Hydrogen sulfide + L-Aspartate 4-semialdehyde + 2 Reduced ferredoxin + 2 H+ <=> L-Homocysteine + H2O + 2 Oxidized ferredoxin (R12505, EC 2.8.1.16). Catalysed by L-aspartate semialdehyde sulfurtransferase: G4V39_02840; L-aspartate semialdehyde sulfurtransferase ferredoxin: G4V39_07145.
  S-Inosyl-L-homocysteine => S-Adenosyl-L-homocysteine. S-Adenosyl-L-homocysteine + H2O <=> S-Inosyl-L-homocysteine + Ammonia (R00193, EC 3.5.4.28). Catalysed by 5-methylthioadenosine/S-adenosylhomocysteine deaminase: G4V39_07445.
  L-Homoserine => O-Acetyl-L-homoserine. Acetyl-CoA + L-Homoserine <=> CoA + O-Acetyl-L-homoserine (R01776, EC 2.3.1.31). Catalysed by homoserine O-acetyltransferase/O-succinyltransferase: G4V39_05845.
  O-Acetyl-L-homoserine => L-Homocysteine. O-Acetyl-L-homoserine + Hydrogen sulfide <=> L-Homocysteine + Acetate (R01287, EC 2.5.1.49). Catalysed by O-acetylhomoserine (thiol)-lyase: G4V39_05850.
  O-Acetyl-L-homoserine => L-Homocysteine. O-Acetyl-L-homoserine + Thiosulfate + Thioredoxin + H+ <=> L-Homocysteine + Sulfite + Thioredoxin disulfide + Acetate (R02026). Catalysed by O-acetylhomoserine (thiol)-lyase: G4V39_05850.
  2-Oxobutanoate <=> (S)-2-Aminobutanoate. (S)-2-Aminobutanoate + 2-Oxoglutarate <=> 2-Oxobutanoate + L-Glutamate (R10991, EC 2.6.1.42). Catalysed by branched-chain amino acid aminotransferase: G4V39_00320.
  3-Sulfino-L-alanine => 3-Sulfinylpyruvate. 3-Sulfino-L-alanine + 2-Oxoglutarate <=> 3-Sulfinylpyruvate + L-Glutamate (R02619, EC 2.6.1.1). Catalysed by aspartate aminotransferase: G4V39_01855; aspartate aminotransferase: G4V39_09045.
  L-Cysteine <=> Mercaptopyruvate. L-Cysteine + 2-Oxoglutarate <=> Mercaptopyruvate + Glutamate (R00896, EC 2.6.1.1). Catalysed by aspartate aminotransferase: G4V39_01855; aspartate aminotransferase: G4V39_09045.
  L-Cysteate <=> 3-Sulfopyruvate. L-Cysteate + 2-Oxoglutarate <=> 3-Sulfopyruvate + L-Glutamate (R02433, EC 2.6.1.1). Catalysed by aspartate aminotransferase: G4V39_01855; aspartate aminotransferase: G4V39_09045.
  3-Phosphonooxypyruvate <=> 3-Phospho-D-glycerate. 3-Phospho-D-glycerate + NAD+ <=> 3-Phosphonooxypyruvate + NADH + H+ (R01513, EC 1.1.1.95). Catalysed by D-3-phosphoglycerate dehydrogenase / 2-oxoglutarate reductase: G4V39_05910.
  O-Phospho-L-serine => L-Cysteine. O-Phospho-L-serine + Hydrogen sulfide <=> L-Cysteine + Orthophosphate (R07274, EC 2.5.1.47). Catalysed by cysteine synthase: cysK.
  (2R)-3-Sulfolactate <=> 3-Sulfopyruvate. (2R)-3-Sulfolactate + NAD+ <=> 3-Sulfopyruvate + NADH + H+ (R07136, EC 1.1.1.37). Catalysed by malate dehydrogenase: mdh (G4V39_07805).

Modules complete in this genome:
  Cysteine biosynthesis, serine => cysteine (M00021)
